# RNA biosynthesis > RNA polymerase II-dependent transcription > transcription initiation > TFIIh basal transcription factor complex > core module

Organism: Zostera marina
Source: MapMan bin assignment (PLAZA 5.0)

RNA biosynthesis > RNA polymerase II-dependent transcription > transcription initiation > TFIIh basal transcription factor complex > core module > component RAD3/XPD (2):
Zosma01g20330, Zosma05g06770

RNA biosynthesis > RNA polymerase II-dependent transcription > transcription initiation > TFIIh basal transcription factor complex > core module > component SSL1 (1):
Zosma03g22320

RNA biosynthesis > RNA polymerase II-dependent transcription > transcription initiation > TFIIh basal transcription factor complex > core module > component SSL2/XPB (1):
Zosma06g05200

RNA biosynthesis > RNA polymerase II-dependent transcription > transcription initiation > TFIIh basal transcription factor complex > core module > component TFB1 (1):
Zosma05g26610

RNA biosynthesis > RNA polymerase II-dependent transcription > transcription initiation > TFIIh basal transcription factor complex > core module > component TFB2 (1):
- Zosma01g35180

RNA biosynthesis > RNA polymerase II-dependent transcription > transcription initiation > TFIIh basal transcription factor complex > core module > component TFB4 (1):
Zosma04g20330

RNA biosynthesis > RNA polymerase II-dependent transcription > transcription initiation > TFIIh basal transcription factor complex > core module > component TFB5 (1):
- Zosma06g19750

Identifier: 15.3.3.5.1
Parent bin: RNA biosynthesis > RNA polymerase II-dependent transcription > transcription initiation > TFIIh basal transcription factor complex
Child terms with annotated genes: RNA biosynthesis > RNA polymerase II-dependent transcription > transcription initiation > TFIIh basal transcription factor complex > core module > component RAD3/XPD (2); RNA biosynthesis > RNA polymerase II-dependent transcription > transcription initiation > TFIIh basal transcription factor complex > core module > component SSL1 (1); RNA biosynthesis > RNA polymerase II-dependent transcription > transcription initiation > TFIIh basal transcription factor complex > core module > component SSL2/XPB (1); RNA biosynthesis > RNA polymerase II-dependent transcription > transcription initiation > TFIIh basal transcription factor complex > core module > component TFB1 (1); RNA biosynthesis > RNA polymerase II-dependent transcription > transcription initiation > TFIIh basal transcription factor complex > core module > component TFB2 (1); RNA biosynthesis > RNA polymerase II-dependent transcription > transcription initiation > TFIIh basal transcription factor complex > core module > component TFB4 (1); RNA biosynthesis > RNA polymerase II-dependent transcription > transcription initiation > TFIIh basal transcription factor complex > core module > component TFB5 (1)
